CDP-diacylglycerol biosynthesis in Alkalibacillus haloalkaliphilus

Class: Phospholipid metabolism. Proteins placed by automatic annotation (unreviewed entries).

Sub-pathway: CDP-diacylglycerol from sn-glycerol 3-phosphate
Step 3 of 3: phosphatidate cytidylyltransferase (EC 2.7.7.41). Genes: cdsA (AHA02nite_07290, A0A511W4K5)
  a 1,2-diacyl-sn-glycero-3-phosphate + CTP + H(+) = a CDP-1,2-diacyl-sn-glycerol + diphosphate [RHEA:16229]
